Organism: Algoriphagus boritolerans DSM 17298 = JCM 18970. Proteins placed by automatic annotation (unreviewed entries).

Sub-pathway: L-isoleucine from 2-oxobutanoate
Step 1 of 4: acetolactate synthase (EC 2.2.1.6). Genes: SAMN03080598_01298 (A0A1H5UP71), SAMN03080598_01299 (A0A1H5UR41)
  2 pyruvate + H(+) = (2S)-2-acetolactate + CO2 [RHEA:25249]
Step 3 of 4: dihydroxy-acid dehydratase (EC 4.2.1.9). Genes: ilvD (SAMN03080598_01300, A0A1H5UPF1)
  (2R,3R)-2,3-dihydroxy-3-methylpentanoate = (S)-3-methyl-2-oxopentanoate + H2O [RHEA:27694]
  (2R)-2,3-dihydroxy-3-methylbutanoate = 3-methyl-2-oxobutanoate + H2O [RHEA:24809]
Step 4 of 4: branched-chain-amino-acid transaminase (EC 2.6.1.42). Genes: SAMN03080598_01734 (A0A1H5VNL9)
  L-valine + 2-oxoglutarate = 3-methyl-2-oxobutanoate + L-glutamate [RHEA:24813]
  L-leucine + 2-oxoglutarate = 4-methyl-2-oxopentanoate + L-glutamate [RHEA:18321]
  L-isoleucine + 2-oxoglutarate = (S)-3-methyl-2-oxopentanoate + L-glutamate [RHEA:24801]

Not placed at a step:
Other members. Genes: SAMN03080598_01297 (A0A1H5UPC1)

Pathway: L-isoleucine biosynthesis (amino-acid biosynthesis) in Algoriphagus boritolerans DSM 17298 = JCM 18970.
